O-Antigen nucleotide sugar biosynthesis - Sporomusa acidovorans
KEGG pathway sacv00541
Organism: Sporomusa acidovorans (Prokaryotes > Bacteria > other Bacillota > Sporomusa)
Derived from the reference map by orthology, which does not show that the pathway is active here.
Only part of this genome's gene assignments is listed here.
Class: Metabolism > Glycan biosynthesis and metabolism

CMP-KDO biosynthesis, ribulose-5P => CMP-KDO (module M00063, complete in this genome):
Step 1: D-Ribulose 5-phosphate <=> D-Arabinose 5-phosphate. D-Arabinose 5-phosphate <=> D-Ribulose 5-phosphate (R01530, EC 5.3.1.13). Catalysed by arabinose-5-phosphate isomerase: kdsD (SPACI_043000).
Step 2: D-Arabinose 5-phosphate => 3-Deoxy-D-manno-octulosonate 8-phosphate. 3-Deoxy-D-manno-octulosonate 8-phosphate + Orthophosphate <=> Phosphoenolpyruvate + D-Arabinose 5-phosphate + H2O (R03254, EC 2.5.1.55). Catalysed by 2-dehydro-3-deoxyphosphooctonate aldolase (KDO 8-P synthase): kdsA (SPACI_043010).
Step 3: 3-Deoxy-D-manno-octulosonate 8-phosphate => 3-Deoxy-D-manno-octulosonate. 3-Deoxy-D-manno-octulosonate 8-phosphate + H2O <=> 3-Deoxy-D-manno-octulosonate + Orthophosphate (R03350, EC 3.1.3.45). Catalysed by 3-deoxy-D-manno-octulosonate 8-phosphate phosphatase (KDO 8-P phosphatase): kdsC (SPACI_042990).
Step 4: 3-Deoxy-D-manno-octulosonate => CMP-3-deoxy-D-manno-octulosonate. CTP + 3-Deoxy-D-manno-octulosonate <=> Diphosphate + CMP-3-deoxy-D-manno-octulosonate (R03351, EC 2.7.7.38). Catalysed by 3-deoxy-manno-octulosonate cytidylyltransferase (CMP-KDO synthetase): kdsB (SPACI_043020).

dTDP-L-Rha biosynthesis, Glc-1P => dTDP-L-Rha (module M00793, complete in this genome):
Step 1: D-Glucose 1-phosphate => dTDP-glucose. dTTP + D-Glucose 1-phosphate <=> Diphosphate + dTDP-glucose (R02328, EC 2.7.7.24). Catalysed by glucose-1-phosphate thymidylyltransferase: rmlA_1 (SPACI_042430), rmlA_2 (SPACI_051500).
Step 2: dTDP-glucose => dTDP-4-oxo-6-deoxy-D-glucose. dTDP-glucose <=> dTDP-4-oxo-6-deoxy-D-glucose + H2O (R06513, EC 4.2.1.46). Catalysed by dTDP-glucose 4,6-dehydratase: rfbB (SPACI_042450).
Step 3: dTDP-4-oxo-6-deoxy-D-glucose <=> dTDP-4-dehydro-beta-L-rhamnose (R06514, EC 5.1.3.13). Catalysed by dTDP-4-dehydrorhamnose 3,5-epimerase: rfbC (SPACI_042420).
Step 4: dTDP-4-dehydro-beta-L-rhamnose => dTDP-L-rhamnose. dTDP-L-rhamnose + NADP+ <=> dTDP-4-dehydro-beta-L-rhamnose + NADPH + H+ (R02777, EC 1.1.1.133). Catalysed by dTDP-4-dehydrorhamnose reductase: rmlD (SPACI_042410).

GDP-D-Rha biosynthesis, GDP-Man => GDP-D-Rha (module M01018, complete in this genome):
Step 1: GDP-mannose => GDP-4-dehydro-6-deoxy-D-mannose. GDP-mannose <=> GDP-4-dehydro-6-deoxy-D-mannose + H2O (R00888, EC 4.2.1.47). Catalysed by GDPmannose 4,6-dehydratase: gmd_1 (SPACI_042540).
Step 2: GDP-4-dehydro-6-deoxy-D-mannose => GDP-6-deoxy-D-mannose. GDP-6-deoxy-D-mannose + NAD+ <=> GDP-4-dehydro-6-deoxy-D-mannose + NADH + H+ (R03397, EC 1.1.1.281). Catalysed by GDP-4-dehydro-6-deoxy-D-mannose reductase: rmd_1 (SPACI_042530). Alternatively: GDP-6-deoxy-D-mannose + NADP+ <=> GDP-4-dehydro-6-deoxy-D-mannose + NADPH + H+ (R03399, EC 1.1.1.281). Catalysed by GDP-4-dehydro-6-deoxy-D-mannose reductase: rmd_1.

CDP-Abe biosynthesis, Glc-1P => CDP-Abe (module M01030, partly present):
Step 1: D-Glucose 1-phosphate <=> CDP-glucose. CTP + D-Glucose 1-phosphate <=> Diphosphate + CDP-glucose (R00956, EC 2.7.7.33). Catalysed by glucose-1-phosphate cytidylyltransferase: rfbF (SPACI_041720).
Step 2: CDP-glucose => CDP-4-dehydro-6-deoxy-D-glucose. CDP-glucose <=> CDP-4-dehydro-6-deoxy-D-glucose + H2O (R02426, EC 4.2.1.45). Catalysed by CDP-glucose 4,6-dehydratase: rfbG (SPACI_041710).
Step 3: CDP-4-dehydro-6-deoxy-D-glucose => CDP-4-dehydro-3,6-dideoxy-D-glucose. CDP-4-dehydro-3,6-dideoxy-D-glucose + NAD+ + H2O <=> CDP-4-dehydro-6-deoxy-D-glucose + NADH + H+ (R03391, EC 1.17.1.1). Catalysed by CDP-4-dehydro-6-deoxyglucose reductase, E1: spnQ (SPACI_041700). Alternatively: CDP-4-dehydro-3,6-dideoxy-D-glucose + NADP+ + H2O <=> CDP-4-dehydro-6-deoxy-D-glucose + NADPH + H+ (R03392, EC 1.17.1.1). Catalysed by CDP-4-dehydro-6-deoxyglucose reductase, E1: spnQ.
Step 4: CDP-4-dehydro-3,6-dideoxy-D-glucose => CDP-abequose. Reaction R08711.

Further reactions:
- D-glycero-beta-D-manno-Heptose 7-phosphate => D-glycero-beta-D-manno-Heptose 1,7-bisphosphate. ATP + D-glycero-beta-D-manno-Heptose 7-phosphate <=> ADP + D-glycero-beta-D-manno-Heptose 1,7-bisphosphate (R05646, EC 2.7.1.167). Catalysed by D-glycero-beta-D-manno-heptose-7-phosphate kinase: hldE (SPACI_042850).
- UDP-N-acetyl-alpha-D-glucosamine => UDP-N-acetyl-2-amino-2-deoxy-D-glucuronate. UDP-N-acetyl-alpha-D-glucosamine + 2 NAD+ + H2O <=> UDP-N-acetyl-2-amino-2-deoxy-D-glucuronate + 2 NADH + 2 H+ (R00421, EC 1.1.1.136). Catalysed by UDP-N-acetyl-D-glucosamine dehydrogenase: wbpA (SPACI_041590).
- UDP-N-acetyl-2-amino-2-deoxy-D-glucuronate => UDP-2-acetamido-2-deoxy-alpha-D-ribo-hex-3-uluronate. UDP-N-acetyl-2-amino-2-deoxy-D-glucuronate + NAD+ <=> UDP-2-acetamido-2-deoxy-alpha-D-ribo-hex-3-uluronate + NADH + H+ (R10140, EC 1.1.1.335). Catalysed by UDP-N-acetyl-2-amino-2-deoxyglucuronate dehydrogenase: iolG_2 (SPACI_041580).
- UDP-N-acetyl-alpha-D-glucosamine <=> UDP-N-acetyl-D-mannosamine (R00420, EC 5.1.3.14). Catalysed by UDP-N-acetylglucosamine 2-epimerase (non-hydrolysing): mnaA (SPACI_043530).
- D-Mannose 1-phosphate <=> GDP-mannose. GTP + D-Mannose 1-phosphate <=> Diphosphate + GDP-mannose (R00885, EC 2.7.7.13). Catalysed by mannose-1-phosphate guanylyltransferase / mannose-6-phosphate isomerase: algA (SPACI_042140).
- D-Glucose 1-phosphate <=> UDP-glucose. UTP + D-Glucose 1-phosphate <=> Diphosphate + UDP-glucose (R00289, EC 2.7.7.9). Catalysed by UTP--glucose-1-phosphate uridylyltransferase: gtaB (SPACI_042110).
- N-Acetyl-alpha-D-glucosamine 1-phosphate => UDP-N-acetyl-alpha-D-glucosamine. UTP + N-Acetyl-alpha-D-glucosamine 1-phosphate <=> Diphosphate + UDP-N-acetyl-alpha-D-glucosamine (R00416, EC 2.7.7.23). Catalysed by bifunctional UDP-N-acetylglucosamine pyrophosphorylase / glucosamine-1-phosphate N-acetyltransferase: glmU_1 (SPACI_002630).

Modules complete in this genome:
- CMP-KDO biosynthesis, ribulose-5P => CMP-KDO (M00063)
- dTDP-L-Rha biosynthesis, Glc-1P => dTDP-L-Rha (M00793)
- UDP-ManNAcA biosynthesis, UDP-GlcNAc => UDP-ManNAcA (M01014)
- GDP-D-Rha biosynthesis, GDP-Man => GDP-D-Rha (M01018)
